UMP biosynthesis via de novo pathway in Lysinibacillus sphaericus

Class: Pyrimidine metabolism. Proteins placed by automatic annotation (unreviewed entries).

Sub-pathway: (S)-dihydroorotate from bicarbonate
Step 1 of 3: carbamoyl-phosphate synthase (glutamine-hydrolyzing) (EC 6.3.5.5); glutaminase (EC 3.5.1.2). Genes: carA (LS41612_18245, A0A2S0K4A0)
  hydrogencarbonate + L-glutamine + 2 ATP + H2O = carbamoyl phosphate + L-glutamate + 2 ADP + phosphate + 2 H(+) [RHEA:18633]
  L-glutamine + H2O = L-glutamate + NH4(+) [RHEA:15889]
Step 1 of 3: carbamoyl-phosphate synthase (glutamine-hydrolyzing) (EC 6.3.5.5); carbamoyl-phosphate synthase (ammonia) (EC 6.3.4.16). Genes: carB (LS41612_18240, A0A2S0K401), carB (LYSIN_02532, A0A2S5D433)
  hydrogencarbonate + L-glutamine + 2 ATP + H2O = carbamoyl phosphate + L-glutamate + 2 ADP + phosphate + 2 H(+) [RHEA:18633]
  hydrogencarbonate + NH4(+) + 2 ATP = carbamoyl phosphate + 2 ADP + phosphate + 2 H(+) [RHEA:18029]
Step 2 of 3: aspartate carbamoyltransferase (EC 2.1.3.2). Genes: pyrB (LS41612_18255, A0A2S0K427), pyrB (LYSIN_02535, A0A2S5D3X0)
  carbamoyl phosphate + L-aspartate = N-carbamoyl-L-aspartate + phosphate + H(+) [RHEA:20013]
Step 3 of 3: dihydroorotase (EC 3.5.2.3). Genes: pyrC (LS41612_18250, A0A2S0K3Z1), pyrC (LYSIN_02534, A0A2S5D3V7)
  (S)-dihydroorotate + H2O = N-carbamoyl-L-aspartate + H(+) [RHEA:24296]

Sub-pathway: orotate from (S)-dihydroorotate (NAD(+) route)
Step 1 of 1: dihydroorotate dehydrogenase (NAD(+)) (EC 1.3.1.14). Genes: pyrD (LS41612_18230, A0A2S0K405), pyrD (LYSIN_02530, A0A2S5D3U1)
  (S)-dihydroorotate + NAD(+) = orotate + NADH + H(+) [RHEA:13513]
  (S)-dihydroorotate + A = orotate + AH2 [RHEA:18073]

Sub-pathway: UMP from orotate
Step 1 of 2: orotate phosphoribosyltransferase (EC 2.4.2.10). Genes: pyrE (LS41612_18220, A0A2S0K449), pyrE (LYSIN_02528, A0A2S5D3U2)
  orotidine 5'-phosphate + diphosphate = orotate + 5-phospho-alpha-D-ribose 1-diphosphate [RHEA:10380]
Step 2 of 2: orotidine-5'-phosphate decarboxylase (EC 4.1.1.23). Genes: pyrF (LS41612_18225, A0A2S0K3Z3), pyrF (LYSIN_02529, A0A2S5D3U0)
  orotidine 5'-phosphate + H(+) = UMP + CO2 [RHEA:11596]

Not placed at a step:
Other members. Genes: pyrK (LS41612_18235, A0A2S0K3Z0), pyrK_2 (LYSIN_02531, A0A2S5D430)
